IAA biosynthesis II

Organism: Arachis ipaensis
Source: Plant Reactome R-AIP-1119580; GO: indoleacetic acid conjugate metabolic process (GO:0033473)

Inferred computationally, by protein orthology, from the curated rice pathway; names of forms and residue numbers follow that pathway's proteins.

Part of: Hormone signaling, transport, and metabolism

Steps (the source gives no order):

(1) indole-3-acetyl-ala+H2O->indole-3-acetate+L-alanine
Reaction: indole-3-acetyl-ala + H2O -> IAA + L-Ala
Compartment: cytosol
Catalyst: IAA-amino acid hydrolase, hydrolase activity, acting on carbon-nitrogen (but not peptide) bonds, in linear amides (EC 3.5.1)
Where:
  indole-3-acetyl-ala = N-(indole-3-acetyl)-L-alanine
  IAA = indole-3-acetic acid
  L-Ala = L-alanine zwitterion
  IAA-amino acid hydrolase = any of Homologues of IAA-amino acid hydrolase ILR1-like 1, Araip.F0SVM, Homologues of IAA-amino acid hydrolase ILR1-like 6
  Homologues of IAA-amino acid hydrolase ILR1-like 1 = any of Araip.T9L48, Araip.BYN0W, Araip.Q73BM, Araip.7V9IN, Araip.LC867
  Homologues of IAA-amino acid hydrolase ILR1-like 6 = any of Araip.AP4U8, Araip.Q4NNC

(2) indole-3-acetyl-leu+H2O->indole-3-acetate+L-leucine
Reaction: indole-3-acetyl-leu + H2O -> L-Leu + IAA
Compartment: cytosol
Where:
  indole-3-acetyl-leu = N-(indole-3-acetyl)-L-leucine
  L-Leu = L-leucine zwitterion

Members (8): Araip.7V9IN, Araip.AP4U8, Araip.BYN0W, Araip.F0SVM, Araip.LC867, Araip.Q4NNC, Araip.Q73BM, Araip.T9L48